MapMan bin: Coenzyme metabolism > molybdenum cofactor biosynthesis
Species: Carica papaya
Database: MapMan bin assignment (PLAZA 5.0)
Identifier: 7.1
Parent bin: Coenzyme metabolism
Child terms with annotated genes: Coenzyme metabolism > molybdenum cofactor biosynthesis > precursor Z biosynthesis (2); Coenzyme metabolism > molybdenum cofactor biosynthesis > molybdopterin biosynthesis (3); Coenzyme metabolism > molybdenum cofactor biosynthesis > molybdenum ion insertion (1); Coenzyme metabolism > molybdenum cofactor biosynthesis > modification (1)

Coenzyme metabolism > molybdenum cofactor biosynthesis > precursor Z biosynthesis (2):
Cpa.g.sc189.4 Cpa.g.sc46.111

Coenzyme metabolism > molybdenum cofactor biosynthesis > molybdopterin biosynthesis (3):
Cpa.g.sc9.381, Cpa.g.sc12.256, Cpa.g.sc21.88

Coenzyme metabolism > molybdenum cofactor biosynthesis > molybdenum ion insertion (1):
- Cpa.g.sc34.224

Coenzyme metabolism > molybdenum cofactor biosynthesis > modification (1):
Cpa.g.sc67.56
